RNA biosynthesis > RNA polymerase II-dependent transcription > transcription termination
Sequoiadendron giganteum, MapMan bin assignment (PLAZA 5.0)

Identifier: 15.3.6
Parent bin: RNA biosynthesis > RNA polymerase II-dependent transcription
Child terms with annotated genes: RNA biosynthesis > RNA polymerase II-dependent transcription > transcription termination > R-loop removal (7)

RNA biosynthesis > RNA polymerase II-dependent transcription > transcription termination > R-loop removal (7):
SEGI_30262, SEGI_13382, SEGI_07972, SEGI_23191, SEGI_39148, SEGI_22999, SEGI_11011
